# Prostate cancer - Marmota marmota marmota (Alpine marmot)
KEGG pathway mmma05215
Organism: Marmota marmota marmota (Alpine marmot) (Eukaryotes > Animals > Mammals > Rodents)
The steps and any description are KEGG's general ones. This genome's genes are matched to them by orthology.
Class: Human Diseases > Cancer: specific types

## Interactions and regulation (reference wiring, genes placed by orthology)
* Gstp1 has lost its interaction with 2-Amino-1-methyl-6-phenylimidazo[4,5-b]pyridine.
* Cdkn1b has lost its interaction with the complex of Cdk2 + Ccne2/Ccne1.
* The complex of Cdk2 + Ccne2/Ccne1 phosphorylates Rb1.
* Pten has lost its interaction with Phosphatidylinositol-3,4,5-trisphosphate.
* Nkx3-1 has lost its interaction with Akt3/Akt1/Akt2.
* Akt3/Akt1/Akt2 activates Mdm2/107153032 [MDM2]/107158442 [MDM2], Chuk/Ikbkb/Ikbkg and Mtor by phosphorylation.
* Akt3/Akt1/Akt2 inhibits Casp9, Bad, Foxo1/107136379 [FOXO1], Cdkn1a, Cdkn1b and Gsk3b by phosphorylation.
* Chuk/Ikbkb/Ikbkg phosphorylates Nfkbia.
* Mdm2/107153032 [MDM2]/107158442 [MDM2] inhibits Tp53.
* Gsk3b inhibits Atf4 group (Atf4, Creb1, Creb5, Creb3l1, Creb3, Creb3l2, Creb3l4) and Ctnnb1 by phosphorylation.
* Atf4 group inhibits Crebbp/Ep300.
* Crebbp/Ep300 has lost its interaction with Tp53.
* Ctnnb1 inhibits Crebbp/Ep300.
* Ctnnb1 activates Tcf7 group (Tcf7, Tcf7l1, Tcf7l2, Lef1).
* Tcf7 group induces expression of Ccnd1.
* E2f1/E2f2/E2f3 dissociates from Rb1.
* Egf group (Egf, Pdgfa, Ins, Pdgfc, Pdgfd, Igf1, Tgfa) activates Egfr group (Egfr, Fgfr1, Pdgfra, Erbb2, Insrr, Igf1r, Pdgfrb, Fgfr2).
* Egfr group activates Pik3cb group (Pik3cb, Pik3ca, Pik3cd, Pik3r1, Pik3r3, Pik3r2) and Grb2.
* Pik3cb group activates Pdpk1 and Akt3/Akt1/Akt2 via Phosphatidylinositol-3,4,5-trisphosphate.
* Pdpk1 activates Akt3/Akt1/Akt2 by phosphorylation.
* Grb2 activates Sos1/Sos2.
* Sos1/Sos2 activates Hras/Kras/Nras.
* Hras/Kras/Nras activates Braf/Raf1/Araf.
* Braf/Raf1/Araf activates Map2k1/Map2k2 by phosphorylation.
* Map2k1/Map2k2 activates Mapk3/Mapk1 by phosphorylation.
* Mapk3/Mapk1 acts indirectly on Ar.
* Nfkb1/Rela dissociates from Nfkbia.
* Nfkb1/Rela induces expression of Bcl2.
* Dihydrotestosterone activates the complex of Ar + Hsp90ab1/Hsp90aa1/Hsp90b1.
* The complex of Ar + Hsp90ab1/Hsp90aa1/Hsp90b1 activates Ar.
* Testosterone activates the complex of Ar + Hsp90ab1/Hsp90aa1/Hsp90b1.
* Progesterone/Flutamide/Estradiol-17beta activates the complex of Ar + Hsp90ab1/Hsp90aa1/Hsp90b1.

## Genes
* Pik3cb (107143149): phosphatidylinositol 4,5-bisphosphate 3-kinase catalytic subunit beta isoform isoform X1 [K00922; EC 2.7.1.153]
* Pik3ca (107149519): phosphatidylinositol 4,5-bisphosphate 3-kinase catalytic subunit alpha isoform [K00922; EC 2.7.1.153]
* Pik3cd (107155522): phosphatidylinositol 4,5-bisphosphate 3-kinase catalytic subunit delta isoform isoform X1 [K00922; EC 2.7.1.153]
* Pten (107153335): phosphatidylinositol 3,4,5-trisphosphate 3-phosphatase and dual-specificity protein phosphatase PTEN isoform X1 [K01110; EC 3.1.3.16, 3.1.3.48, 3.1.3.67]
* Plat (107159643): tissue-type plasminogen activator isoform X2 [K01343; EC 3.4.21.68]
* Plau (107158155): urokinase-type plasminogen activator [K01348; EC 3.4.21.73]
* 107145902: stromelysin-1-like isoform X1 [K01394; EC 3.4.24.17]
* Mmp9 (107136735): matrix metalloproteinase-9 [K01403; EC 3.4.24.35]
* Ctnnb1 (107145471): catenin beta-1 [K02105]
* Bad (107135974): bcl2-associated agonist of cell death [K02158]
* Bcl2 (107139463): apoptosis regulator Bcl-2 isoform X1 [K02161]
* Cdk2 (107140193): cyclin-dependent kinase 2 isoform X1 [K02206; EC 2.7.11.22]
* Nfkb1 (107141352): nuclear factor NF-kappa-B p105 subunit isoform X1 [K02580]
* Tcf7 (107148128): transcription factor 7 isoform X6 [K02620]
* Pik3r1 (107139438): phosphatidylinositol 3-kinase regulatory subunit alpha isoform X2 [K02649]
* Pik3r3 (107141811): phosphatidylinositol 3-kinase regulatory subunit gamma [K02649]
* Pik3r2 (107145061): phosphatidylinositol 3-kinase regulatory subunit beta [K02649]
* Hras (107157108): GTPase HRas isoform X1 [K02833]
* Gsk3b (107136282): glycogen synthase kinase-3 beta isoform X1 [K03083; EC 2.7.11.26]
* Sos1 (107137015): son of sevenless homolog 1 [K03099]
* Sos2 (107143517): son of sevenless homolog 2 [K03099]
* Hsp90ab1 (107143959): heat shock protein HSP 90-beta [K04079]
* Hsp90aa1 (107150665): heat shock protein HSP 90-alpha isoform X1 [K04079]
* Egf (107141390): LOW QUALITY PROTEIN: pro-epidermal growth factor [K04357]
* Pdgfa (107155905): platelet-derived growth factor subunit A [K04359]
* Egfr (107146095): epidermal growth factor receptor isoform X1 [K04361; EC 2.7.10.1]
* Fgfr1 (107155394): fibroblast growth factor receptor 1 isoform X2 [K04362; EC 2.7.10.1]
* Pdgfra (107139238): platelet-derived growth factor receptor alpha [K04363; EC 2.7.10.1]
* Grb2 (107157785): growth factor receptor-bound protein 2 [K04364]
* Braf (107149118): serine/threonine-protein kinase B-raf isoform X7 [K04365; EC 2.7.11.1]
* Raf1 (107150090): RAF proto-oncogene serine/threonine-protein kinase isoform X2 [K04366; EC 2.7.11.1]
* Map2k1 (107138000): dual specificity mitogen-activated protein kinase kinase 1 isoform X1 [K04368; EC 2.7.12.2]
* Map2k2 (107157283): dual specificity mitogen-activated protein kinase kinase 2 [K04369; EC 2.7.12.2]
* Mapk3 (107146562): mitogen-activated protein kinase 3 [K04371; EC 2.7.11.24]
* Mapk1 (107154676): mitogen-activated protein kinase 1 [K04371; EC 2.7.11.24]
* Atf4 (107155865): cyclic AMP-dependent transcription factor ATF-4 [K04374]
* Il1r2 (107158537): interleukin 1 receptor type II [K04387]
* Casp9 (107142215): caspase-9 [K04399; EC 3.4.22.62]
* Tp53 (107158007): cellular tumor antigen p53 [K04451]
* Akt3 (107140468): RAC-gamma serine/threonine-protein kinase isoform X2 [K04456; EC 2.7.11.1]
* Akt1 (107151082): RAC-alpha serine/threonine-protein kinase isoform X1 [K04456; EC 2.7.11.1]
* Akt2 (107151462): RAC-beta serine/threonine-protein kinase isoform X1 [K04456; EC 2.7.11.1]
* Chuk (107149793): inhibitor of nuclear factor kappa-B kinase subunit alpha isoform X1 [K04467; EC 2.7.11.10]
* Tcf7l1 (107159692): transcription factor 7-like 1 isoform X1 [K04490]
* Tcf7l2 (107149900): transcription factor 7-like 2 isoform X2 [K04491]
* Lef1 (107141378): lymphoid enhancer-binding factor 1 isoform X7 [K04492]
* Crebbp (107146666): CREB-binding protein isoform X1 [K04498; EC 2.3.1.48]
* Ep300 (107155853): histone acetyltransferase p300 isoform X1 [K04498; EC 2.3.1.48]
* Ccnd1 (107156886): G1/S-specific cyclin-D1 [K04503]
* Ins (107157066): insulin [K04526]
* Grm1 (107156011): metabotropic glutamate receptor 1 [K04603]
* Grm5 (107135439): metabotropic glutamate receptor 5 isoform X1 [K04604]
* Nfkbia (107143750): NF-kappa-B inhibitor alpha [K04734]
* Rela (107156942): transcription factor p65 [K04735]
* Erbb2 (107160020): receptor tyrosine-protein kinase erbB-2 [K05083; EC 2.7.10.1]
* Insrr (107156589): insulin receptor-related protein [K05086; EC 2.7.10.1]
* Igf1r (107148359): insulin-like growth factor 1 receptor [K05087; EC 2.7.10.1]
* Pdgfrb (107154281): platelet-derived growth factor receptor beta [K05089; EC 2.7.10.1]
* Fgfr2 (107152829): fibroblast growth factor receptor 2 isoform X1 [K05093; EC 2.7.10.1]
* Pdgfc (107141288): platelet derived growth factor C/D [K05450]
* Pdgfd (107145711): platelet derived growth factor C/D [K05450]
* Igf1 (107139962): insulin-like growth factor I isoform X1 [K05459]
* Creb1 (107138645): cyclic AMP-responsive element-binding protein 1 isoform X2 [K05870]
* Pdpk1 (107146703): 3-phosphoinositide-dependent protein kinase 1 [K06276; EC 2.7.11.1]
* Rb1 (107141039): retinoblastoma-associated protein isoform X2 [K06618]
* E2f3 (107149286): transcription factor E2F3 [K06620]
* Cdkn1b (107152676): cyclin-dependent kinase inhibitor 1B [K06624]
* Cdkn1a (107143854): cyclin-dependent kinase inhibitor 1 [K06625]
* Ccne2 (107142513): G1/S-specific cyclin-E2 isoform X1 [K06626]
* Ccne1 (107151531): G1/S-specific cyclin-E1 isoform X2 [K06626]
* Mdm2 (107139728): E3 ubiquitin-protein ligase Mdm2 [K06643; EC 2.3.2.27]
* 107153032: E3 ubiquitin-protein ligase Mdm2-like [K06643; EC 2.3.2.27]
* 107158442: LOW QUALITY PROTEIN: E3 ubiquitin-protein ligase Mdm2-like [K06643; EC 2.3.2.27]
* 107136379: forkhead box protein O1 [K07201]
* Foxo1 (107140789): forkhead box protein O1 [K07201]
* Mtor (107155502): serine/threonine-protein kinase mTOR [K07203; EC 2.7.11.1]
* Ikbkb (107159633): inhibitor of nuclear factor kappa-B kinase subunit beta isoform X1 [K07209; EC 2.7.11.10]
* Ikbkg (107160284): NF-kappa-B essential modulator isoform X3 [K07210]
* Kras (107152729): GTPase KRas isoform X1 [K07827]
* Nras (107156178): GTPase NRas [K07828]
* Ar (107155629): androgen receptor [K08557]
* Tgfa (107137192): protransforming growth factor alpha isoform X1 [K08774]
* Araf (107144326): serine/threonine-protein kinase A-Raf isoform X1 [K08845; EC 2.7.11.1]
* Creb5 (107146134): cyclic AMP-responsive element-binding protein 5 isoform X2 [K09047]
* Creb3l1 (107135791): cyclic AMP-responsive element-binding protein 3-like protein 1 isoform X3 [K09048]
* Creb3 (107147808): cyclic AMP-responsive element-binding protein 3 [K09048]
* Creb3l2 (107149021): cyclic AMP-responsive element-binding protein 3-like protein 2 [K09048]
* Creb3l4 (107156760): cyclic AMP-responsive element-binding protein 3-like protein 4 isoform X1 [K09048]
* Zeb1 (107140245): zinc finger homeobox protein 1 [K09299]
* Nkx3-1 (107153831): homeobox protein Nkx-3.1 [K09348]
* E2f2 (107141554): transcription factor E2F2 isoform X1 [K09389]
* Erg (107136478): transcriptional regulator ERG [K09435]
* Hsp90b1 (107139953): endoplasmin [K09487]
* Tmprss2 (107136495): transmembrane protease serine 2 isoform X1 [K09633; EC 3.4.21.122]
* Srd5a2 (107137134): 3-oxo-5-alpha-steroid 4-dehydrogenase 2 [K12344; EC 1.3.1.22]
* Folr2 (107135554): folate receptor beta [K13649]
* 107160514: folate receptor alpha-like [K13649]
* 107135437: LOW QUALITY PROTEIN: glutamate carboxypeptidase 2 [K14592; EC 3.4.17.21]
* Slc19a1 (107136550): reduced folate transporter [K14609]
* Slc46a1 (107155152): proton-coupled folate transporter [K14613]
* 107133664: ets translocation variant 5 [K15593]
* Etv5 (107154347): ets translocation variant 5 [K15593]
* Spint1 (107138214): Kunitz-type protease inhibitor 1 [K15619]
* E2f1 (107140105): transcription factor E2F1 [K17454]
* Gstp1 (107157012): glutathione S-transferase P isoform X1 [K23790; EC 2.5.1.18]
